Lipoprotein biosynthesis (diacylglyceryl transfer) in Marivibrio halodurans

Class: Protein modification. Proteins placed by automatic annotation (unreviewed entries).

Member: phosphatidylglycerol--prolipoprotein diacylglyceryl transferase (EC 2.5.1.145). Genes: lgt (KAJ83_15980, A0A8J7V3Q3)
  L-cysteinyl-[prolipoprotein] + a 1,2-diacyl-sn-glycero-3-phospho-(1'-sn-glycerol) = an S-1,2-diacyl-sn-glyceryl-L-cysteinyl-[prolipoprotein] + sn-glycerol 1-phosphate + H(+) [RHEA:56712]
